A KEGG organism pathway
Organism: Nocardia cyriacigeorgica (Prokaryotes > Bacteria > Actinomycetota > Nocardia)
Projected from a reference pathway through KEGG orthologs, so not all of it need apply to this organism.

## Interactions and regulation (reference wiring, genes placed by orthology)
  iscS activates sseA/NOCYR_1094 [TST].
  NOCYR_3065 [moaD]/NOCYR_1175 [moaD]/NOCYR_4080 [moaD] binds moeB.
  NOCYR_3065 [moaD]/NOCYR_1175 [moaD]/NOCYR_4080 [moaD] activates moaE.
  iscS activates moeB.

## Genes
  iscS (NOCYR_4001): Cysteine desulfurase [K04487; EC 2.8.1.7]
  sseA (NOCYR_0605): thiosulfate sulfurtransferase [K01011; EC 2.8.1.1, 2.8.1.2]
  sseA (NOCYR_1053): thiosulfate sulfurtransferase [K01011; EC 2.8.1.1, 2.8.1.2]
  NOCYR_1094: putative thiosulfate sulfurtransferase SseB [K01011; EC 2.8.1.1, 2.8.1.2]
  trmU (NOCYR_4000): tRNA (5-methylaminomethyl-2-thiouridylate)-methyltransferase [K00566; EC 2.8.1.13]
  moaE (NOCYR_4084): molybdopterin biosynthesis protein [K03635; EC 2.8.1.12]
  moaA (NOCYR_4081): molybdenum cofactor biosynthesis protein A [K03639; EC 4.1.99.22]
  NOCYR_3065: ThiamineS protein [K03636]
  NOCYR_1175: Molybdopterin synthase/thiamin biosynthesis sulphur carrier [K03636]
  NOCYR_4080: putative molybdopterin synthase/thiamin [K03636]
  moeB (NOCYR_4294): molybdopterin synthase sulfurylase [K21147; EC 2.7.7.80, 2.7.7.-, 2.8.1.11, 2.8.1.-]
  moaC (NOCYR_4083): bifunctional molybdenum cofactor biosynthesis protein C/molybdopterin-binding protein [K03637; EC 4.6.1.17]
  NOCYR_5183: putative sulfur transfer protein [K03154]
  cysM (NOCYR_1176): cysteine synthase [K21148; EC 2.5.1.113]
  NOCYR_1174: conserved protein of unknown function [K21140; EC 3.13.1.6]

This pathway is Sulfur relay system - Nocardia cyriacigeorgica.
KEGG pathway ncy04122
Class: Genetic Information Processing > Folding, sorting and degradation
